Organism: Vitreoscilla filiformis. Proteins placed by automatic annotation (unreviewed entries).

Sub-pathway: protoheme from protoporphyrin-IX
Step 1 of 1: protoporphyrin ferrochelatase (EC 4.98.1.1); coproporphyrin ferrochelatase (EC 4.99.1.9). Genes: hemH (VITFI_CDS2279, A0A221KGS6)
  heme b + 2 H(+) = protoporphyrin IX + Fe(2+) [RHEA:22584]
  Fe-coproporphyrin III + 2 H(+) = coproporphyrin III + Fe(2+) [RHEA:49572]

Pathway: protoheme biosynthesis (porphyrin-containing compound metabolism) in Vitreoscilla filiformis.
